Organism: Niveispirillum lacus. Proteins placed by automatic annotation (unreviewed entries).

Sub-pathway: L-cysteine from L-serine
Step 1 of 2: serine O-acetyltransferase (EC 2.3.1.30). Genes: cysE (CHU95_07295, A0A255Z4R6)
  L-serine + acetyl-CoA = O-acetyl-L-serine + CoA [RHEA:24560]

Pathway: L-cysteine biosynthesis (amino-acid biosynthesis) in Niveispirillum lacus.
